Organism: Actinomadura madurae. Proteins placed by automatic annotation (unreviewed entries).

Sub-pathway: IMP from 5-formamido-1-(5-phospho-D-ribosyl)imidazole-4-carboxamide
Step 1 of 1: IMP cyclohydrolase (EC 3.5.4.10); phosphoribosylaminoimidazolecarboxamide formyltransferase (EC 2.1.2.3). Genes: purH (SAMN04489713_1058, A0A1I5G2Y2)
  IMP + H2O = 5-formamido-1-(5-phospho-D-ribosyl)imidazole-4-carboxamide [RHEA:18445]
  (6R)-10-formyltetrahydrofolate + 5-amino-1-(5-phospho-beta-D-ribosyl)imidazole-4-carboxamide = 5-formamido-1-(5-phospho-D-ribosyl)imidazole-4-carboxamide + (6S)-5,6,7,8-tetrahydrofolate [RHEA:22192]

Sub-pathway: N(1)-(5-phospho-D-ribosyl)glycinamide from 5-phospho-alpha-D-ribose 1-diphosphate
Step 1 of 2: amidophosphoribosyltransferase (EC 2.4.2.14). Genes: purF (SAMN04489713_11964, A0A1I5U8Q5)
  5-phospho-beta-D-ribosylamine + L-glutamate + diphosphate = 5-phospho-alpha-D-ribose 1-diphosphate + L-glutamine + H2O [RHEA:14905]
Step 2 of 2: phosphoribosylamine--glycine ligase (EC 6.3.4.13). Genes: purD (SAMN04489713_11178, A0A1I5LY84)
  5-phospho-beta-D-ribosylamine + glycine + ATP = N(1)-(5-phospho-beta-D-ribosyl)glycinamide + ADP + phosphate + H(+) [RHEA:17453]

Sub-pathway: N(2)-formyl-N(1)-(5-phospho-D-ribosyl)glycinamide from N(1)-(5-phospho-D-ribosyl)glycinamide (10-formyl THF route)
Step 1 of 1: phosphoribosylglycinamide formyltransferase 1 (EC 2.1.2.2). Genes: purN (SAMN04489713_1059, A0A1I5G2X6)
  N(1)-(5-phospho-beta-D-ribosyl)glycinamide + (6R)-10-formyltetrahydrofolate = N(2)-formyl-N(1)-(5-phospho-beta-D-ribosyl)glycinamide + (6S)-5,6,7,8-tetrahydrofolate + H(+) [RHEA:15053]

Sub-pathway: 5-amino-1-(5-phospho-D-ribosyl)imidazole from N(2)-formyl-N(1)-(5-phospho-D-ribosyl)glycinamide
Step 1 of 2: phosphoribosylformylglycinamidine synthase (EC 6.3.5.3). Genes: purS (SAMN04489713_11951, A0A1I5U5Y7), purL (SAMN04489713_11955, A0A1I5U765)
  N(2)-formyl-N(1)-(5-phospho-beta-D-ribosyl)glycinamide + L-glutamine + ATP + H2O = 2-formamido-N(1)-(5-O-phospho-beta-D-ribosyl)acetamidine + L-glutamate + ADP + phosphate + H(+) [RHEA:17129]
Step 1 of 2: phosphoribosylformylglycinamidine synthase (EC 6.3.5.3); glutaminase (EC 3.5.1.2). Genes: purQ (SAMN04489713_11953, A0A1I5U644)
  N(2)-formyl-N(1)-(5-phospho-beta-D-ribosyl)glycinamide + L-glutamine + ATP + H2O = 2-formamido-N(1)-(5-O-phospho-beta-D-ribosyl)acetamidine + L-glutamate + ADP + phosphate + H(+) [RHEA:17129]
  L-glutamine + H2O = L-glutamate + NH4(+) [RHEA:15889]
Step 2 of 2: phosphoribosylformylglycinamidine cyclo-ligase (EC 6.3.3.1). Genes: purM (SAMN04489713_11965, A0A1I5U706)
  2-formamido-N(1)-(5-O-phospho-beta-D-ribosyl)acetamidine + ATP = 5-amino-1-(5-phospho-beta-D-ribosyl)imidazole + ADP + phosphate + H(+) [RHEA:23032]

Sub-pathway: 5-amino-1-(5-phospho-D-ribosyl)imidazole-4-carboxylate from 5-amino-1-(5-phospho-D-ribosyl)imidazole (N5-CAIR route)
Step 1 of 2: 5-(carboxyamino)imidazole ribonucleotide synthase (EC 6.3.4.18). Genes: purK (SAMN04489713_103107, A0A1I5C1D9)
  5-amino-1-(5-phospho-beta-D-ribosyl)imidazole + hydrogencarbonate + ATP = 5-carboxyamino-1-(5-phospho-D-ribosyl)imidazole + ADP + phosphate + 2 H(+) [RHEA:19317]
Step 2 of 2: 5-(carboxyamino)imidazole ribonucleotide mutase (EC 5.4.99.18). Genes: purE (SAMN04489713_103108, A0A1I5C1J0)
  5-carboxyamino-1-(5-phospho-D-ribosyl)imidazole + H(+) = 5-amino-1-(5-phospho-D-ribosyl)imidazole-4-carboxylate [RHEA:13193]

Sub-pathway: 5-amino-1-(5-phospho-D-ribosyl)imidazole-4-carboxamide from 5-amino-1-(5-phospho-D-ribosyl)imidazole-4-carboxylate
Step 1 of 2: phosphoribosylaminoimidazolesuccinocarboxamide synthase (EC 6.3.2.6). Genes: purC (SAMN04489713_104542, A0A1I5FDB1)
  5-amino-1-(5-phospho-D-ribosyl)imidazole-4-carboxylate + L-aspartate + ATP = (2S)-2-[5-amino-1-(5-phospho-beta-D-ribosyl)imidazole-4-carboxamido]succinate + ADP + phosphate + 2 H(+) [RHEA:22628]
Step 2 of 2: adenylosuccinate lyase (EC 4.3.2.2). Genes: SAMN04489713_11179 (A0A1I5M004)
  (2S)-2-[5-amino-1-(5-phospho-beta-D-ribosyl)imidazole-4-carboxamido]succinate = 5-amino-1-(5-phospho-beta-D-ribosyl)imidazole-4-carboxamide + fumarate [RHEA:23920]
  N(6)-(1,2-dicarboxyethyl)-AMP = fumarate + AMP [RHEA:16853]

Sub-pathway: formate from 10-formyl-5,6,7,8-tetrahydrofolate
Step 1 of 1: formyltetrahydrofolate deformylase (EC 3.5.1.10). Genes: purU (SAMN04489713_11461, A0A1I5QAN1)
  (6R)-10-formyltetrahydrofolate + H2O = (6S)-5,6,7,8-tetrahydrofolate + formate + H(+) [RHEA:19833]

Pathway: IMP biosynthesis via de novo pathway (purine metabolism) in Actinomadura madurae.
